Urea degradation in Rothia terrae

Class: Nitrogen metabolism. Proteins placed by automatic annotation (unreviewed entries).

Sub-pathway: CO(2) and NH(3) from urea (urease route)
Step 1 of 1: urease (EC 3.5.1.5). Genes: ureA (IDM49_01085, A0A7H2BE31), ureB (IDM49_01090, A0A7H2BE32), ureC (IDM49_01095, A0A7H2BE33)
  urea + 2 H2O + H(+) = hydrogencarbonate + 2 NH4(+) [RHEA:20557]
